Polypeptide chain elongation in Tistrella mobilis KA081020-065

Class: Protein biosynthesis. Proteins placed by automatic annotation (unreviewed entries).

Other members. Genes: efp (TMO_0879, I3TIY0)
